Organism: Photobacterium proteolyticum. Proteins placed by automatic annotation (unreviewed entries).

Sub-pathway: xanthine from guanine
Step 1 of 1: guanine deaminase (EC 3.5.4.3). Genes: BIT28_21410 (A0A1Q9GFU1), BIT28_12490 (A0A1Q9GJU9), BIT28_13455 (A0A1Q9GMH7)
  guanine + H2O + H(+) = xanthine + NH4(+) [RHEA:14665]

Pathway: guanine degradation (purine metabolism) in Photobacterium proteolyticum.
